A KEGG organism pathway
Organism: Burkholderia mallei NCTC 10247 (Prokaryotes > Bacteria > Betaproteobacteria > Burkholderia)
Projected from a reference pathway through KEGG orthologs, so not all of it need apply to this organism.

## Reactions
  Homogentisate => 4-Maleylacetoacetate. Homogentisate + Oxygen <=> 4-Maleylacetoacetate (R02519, EC 1.13.11.5). Catalysed by homogentisate 1,2-dioxygenase: hmgA (BM44_1294).
  4-Maleylacetoacetate <=> 4-Fumarylacetoacetate (R03181, EC 5.2.1.2). Catalysed by maleylacetoacetate isomerase: maiA (BM44_424).
  4-Fumarylacetoacetate => Fumarate + Acetoacetate. Acetoacetate + Fumarate <=> 4-Fumarylacetoacetate + H2O (R01364, EC 3.7.1.2). Catalysed by fumarylacetoacetase: fahA (BM44_1295); fumarylacetoacetate (FAA) hydrolase: BM44_156.
  Acrylamide => Acrylic acid. Acrylic acid + Ammonia <=> Acrylamide + H2O (R05551, EC 3.5.1.4). Catalysed by amidase: BM44_224, BM44_2628, BM44_3708, BM44_4165.
  Phenylacetaldehyde => Phenylacetic acid. Phenylacetaldehyde + NAD+ + H2O <=> Phenylacetic acid + NADH + H+ (R02536, EC 1.2.1.39). Catalysed by phenylacetaldehyde dehydrogenase: feaB (BM44_4122), BM44_612.
  2-Phenylacetamide => Phenylacetic acid. 2-Phenylacetamide + H2O <=> Phenylacetic acid + Ammonia (R02540, EC 3.5.1.4). Catalysed by amidase: BM44_224, BM44_2628, BM44_3708, BM44_4165.

Name of this pathway: Styrene degradation - Burkholderia mallei NCTC 10247
KEGG pathway bmaz00643
Class: Metabolism > Xenobiotics biodegradation and metabolism
